RNA processing > pre-mRNA splicing > spliceosome-associated non-snRNP factor activities > splicing regulatory kinase (PRP4K)
Allium sativum, MapMan bin assignment (PLAZA 5.0)

Identifier: 16.2.6.8
Parent bin: RNA processing > pre-mRNA splicing > spliceosome-associated non-snRNP factor activities

Genes assigned to this bin (1):
- Asa5G05196
